S-adenosyl-L-methionine biosynthesis in Sulfuricella denitrificans skB26

Class: Amino-acid biosynthesis. Proteins placed by automatic annotation (unreviewed entries).

Sub-pathway: S-adenosyl-L-methionine from L-methionine
Step 1 of 1: methionine adenosyltransferase (EC 2.5.1.6). Genes: metK (SCD_n00307, S6AEF6)
  L-methionine + ATP + H2O = S-adenosyl-L-methionine + phosphate + diphosphate [RHEA:21080]
